# Solute transport > carrier-mediated transport > APC superfamily > AAAP family > gamma-aminobutyric acid transporter (GAT)

Organism: Asparagus officinalis
Source: MapMan bin assignment (PLAZA 5.0)

Genes assigned to this bin (1):
- evm.TU.AsparagusV1_04.618.V1.1

Identifier: 24.2.3.4.6
Parent bin: Solute transport > carrier-mediated transport > APC superfamily > AAAP family
